Organism: Paenilisteria weihenstephanensis. Proteins placed by automatic annotation (unreviewed entries).

Member: purine-nucleoside phosphorylase (EC 2.4.2.1). Genes: UE46_06720 (A0A1S7FTH3), UE46_14220 (A0A1S7FX91)
  a purine 2'-deoxy-D-ribonucleoside + phosphate = a purine nucleobase + 2-deoxy-alpha-D-ribose 1-phosphate [RHEA:36431]

Pathway: purine nucleoside salvage (purine metabolism) in Paenilisteria weihenstephanensis.
